Phospholipid metabolism in Corynebacterium mycetoides

Class: Lipid metabolism. Proteins placed by automatic annotation (unreviewed entries).

Other members. Genes: SAMN04488535_0777 (A0A1G9MWL3)
